MapMan bin: Protein homeostasis > ubiquitin-proteasome system > ubiquitin-fold protein conjugation > MUB conjugation
Species: Populus trichocarpa
Database: MapMan bin assignment (PLAZA 5.0)
Identifier: 19.2.2.5
Parent bin: Protein homeostasis > ubiquitin-proteasome system > ubiquitin-fold protein conjugation
Child terms with annotated genes: Protein homeostasis > ubiquitin-proteasome system > ubiquitin-fold protein conjugation > MUB conjugation > ubiquitin-fold protein (MUB) (7); Protein homeostasis > ubiquitin-proteasome system > ubiquitin-fold protein conjugation > MUB conjugation > conjugation E2 protein (11)

Protein homeostasis > ubiquitin-proteasome system > ubiquitin-fold protein conjugation > MUB conjugation > ubiquitin-fold protein (MUB) (7):
- LOC18107246 (membrane-anchored ubiquitin-fold protein 4)
- LOC7456624 (membrane-anchored ubiquitin-fold protein 3)
- LOC7467876 (membrane-anchored ubiquitin-fold protein 2)
- LOC7472614 (membrane-anchored ubiquitin-fold protein 2)
- LOC7484867 (membrane-anchored ubiquitin-fold protein 3)
- LOC7495135 (membrane-anchored ubiquitin-fold protein 3)
- LOC7495806 (membrane-anchored ubiquitin-fold protein 4)

Protein homeostasis > ubiquitin-proteasome system > ubiquitin-fold protein conjugation > MUB conjugation > conjugation E2 protein (11):
LOC7467425, LOC7471711, LOC7484638, LOC18103563, LOC7470402, LOC7497821, LOC7494655, LOC18105670, LOC7472487, LOC7489805, LOC7479274
